Organism: Sulfuracidifex tepidarius IC-007, genome GCF_008326385.1 (Crenarchaeota); 7 of 11 orthologous groups of one pathway present.

- Gdh, Glucose 1-dehydrogenase (COG1063; EC 1.1.1.47): F1551_RS00695 (WP_149564569.1, 360 aa), F1551_RS02320 (WP_232516046.1, 353 aa), F1551_RS09390 (WP_149564924.1, 337 aa), F1551_RS10845 (WP_149528766.1, 309 aa)
  (1) D-glucose + NADP(+) = D-glucono-1,5-lactone + NADPH + H(+). (2) D-glucose + NAD(+) = D-glucono-1,5-lactone + NADH + H(+)
- Gnl, Gluconolactonase (COG3386; EC 3.1.1.17): F1551_RS03055 (WP_054846724.1, 279 aa)
  D-glucono-1,5-lactone + H2O = D-gluconate + H(+)
- Gad, Gluconate dehydratase (COG4948; EC 4.2.1.39): F1551_RS09695 (WP_054846222.1, 395 aa)
  D-gluconate = 2-dehydro-3-deoxy-D-gluconate + H2O
- CutA, Glyceraldehyde dehydrogenase large chain (COG1529; EC 1.2.99.8): F1551_RS02785 (WP_149564713.1, 748 aa), F1551_RS03030 (WP_149564725.1, 676 aa), F1551_RS07025 (WP_149564847.1, 675 aa), F1551_RS11080 (WP_149565032.1, 703 aa), F1551_RS11315 (WP_149565048.1, 642 aa), F1551_RS12885 (WP_149528883.1, 729 aa)
  D-glyceraldehyde + A + H2O = (R)-glycerate + AH2 + H(+)
- CutB, Glyceraldehyde dehydrogenase medium chain (COG1319; EC 1.2.99.8): F1551_RS02795 (WP_054846136.1, 279 aa), F1551_RS11840 (WP_054845827.1, 276 aa)
  D-glyceraldehyde + A + H2O = (R)-glycerate + AH2 + H(+)
- CutC, Glyceraldehyde dehydrogenase small chain (COG2080; EC 1.2.99.8): F1551_RS02790 (WP_054846135.1, 158 aa), F1551_RS11835 (WP_054845826.1, 165 aa)
  D-glyceraldehyde + A + H2O = (R)-glycerate + AH2 + H(+)
- GckA, Glycerate 2-kinase (COG2379; EC 2.7.1.165): F1551_RS05880 (WP_149564813.1, 391 aa)
  (R)-glycerate + ATP = (2R)-2-phosphoglycerate + ADP + H(+)
Not found in this genome: Gld (COG2303), GntK (COG3265), GntF (COG1070), GarK (COG1929)

Pathway or system: Non-phosphorylated Entner-Doudoroff pathway.
